One subsystem of EMBL GEMs Alkalispirochaeta americana ASpG1, a genome-scale metabolic model of Alkalispirochaeta americana ASpG1: 17 reactions and 12 genes.
The model file names no subsystems; reactions are grouped by the subsystem or pathway that their identifiers have in BiGG, VMH, KEGG or MetaCyc, so a group may be only a fragment of its pathway.

1. Dihydroxy-acid dehydratase (2,3-dihydroxy-3-methylbutanoate), EC 4.2.1.9
   (R)-2,3-Dihydroxy-3-methylbutanoate → 3-Methyl-2-oxobutanoate + H2O  (cytosol)
   Genes: WP_076489067.1 or WP_076489122.1

2. 2-isopropylmalate synthase, EC 2.3.3.13
   3-Methyl-2-oxobutanoate + Acetyl-CoA + H2O → 3-Carboxy-3-hydroxy-4-methylpentanoate + CoA + H+  (cytosol)
   Genes: WP_076488268.1 or WP_076488269.1

3. 2-isopropylmalate hydratase, EC 4.2.1.33
   2-Isopropylmaleate + H2O ⇌ 3-Carboxy-3-hydroxy-4-methylpentanoate  (cytosol)
   Genes: WP_076487628.1 and WP_076487774.1

4. Valine transaminase, EC 2.6.1.6
   2-Oxoglutarate + L-Valine ⇌ 3-Methyl-2-oxobutanoate + L-Glutamate  (cytosol)
   Genes: WP_076489883.1

5. Valine-pyruvate aminotransferase, EC 2.6.1.66
   3-Methyl-2-oxobutanoate + L-Alanine → Pyruvate + L-Valine  (cytosol)
   Genes: WP_076488397.1

6. 2-aceto-2-hydroxybutanoate synthase, EC 2.2.1.6
   2-Oxobutanoate + H+ + Pyruvate → (S)-2-Aceto-2-hydroxybutanoate + CO2  (cytosol)
   Genes: WP_076487629.1 and WP_076487630.1

7. Ketol-acid reductoisomerase (2-Acetolactate), EC 1.1.1.86
   (S)-2-Aceto-2-hydroxybutanoate + H+ + NADPH ⇌ (R)-2,3-Dihydroxy-3-methylpentanoate + NADP+  (cytosol)

8. Dihydroxy-acid dehydratase (2,3-dihydroxy-3-methylpentanoate), EC 4.2.1.9
   (R)-2,3-Dihydroxy-3-methylpentanoate → (S)-3-Methyl-2-oxopentanoate + H2O  (cytosol)
   Genes: WP_076489067.1 or WP_076489122.1

9. Isoleucine transaminase, EC 2.6.1.42
   2-Oxoglutarate + L-Isoleucine ⇌ (S)-3-Methyl-2-oxopentanoate + L-Glutamate  (cytosol)
   Genes: WP_076489883.1

10. Leucine transaminase, EC 2.6.1.67
   2-Oxoglutarate + L-Leucine ⇌ 4-Methyl-2-oxopentanoate + L-Glutamate  (cytosol)
   Genes: WP_076489883.1

11. Leucine transaminase (irreversible), EC 2.6.1.67
   4-Methyl-2-oxopentanoate + L-Glutamate → 2-Oxoglutarate + L-Leucine  (cytosol)
   Genes: WP_076489883.1

12. Acetolactate synthase, EC 2.2.1.6
   H+ + 2 Pyruvate → (S)-2-Acetolactate + CO2  (cytosol)
   Genes: WP_076487629.1 and WP_076487630.1

13. Ketol-acid reductoisomerase (2,3-dihydroxy-3-methylbutanoate), EC 1.1.1.86
   (R)-2,3-Dihydroxy-3-methylbutanoate + NADP+ ⇌ (S)-2-Acetolactate + H+ + NADPH  (cytosol)

14. 3-isopropylmalate dehydrogenase, EC 1.1.1.85
   3-Carboxy-2-hydroxy-4-methylpentanoate + NAD+ → 3-Carboxy-4-methyl-2-oxopentanoate + H+ + NADH  (cytosol)
   Genes: WP_094336478.1

15. 2-Oxo-4-methyl-3-carboxypentanoate decarboxylation, EC 1.1.1.85
   3-Carboxy-4-methyl-2-oxopentanoate + H+ → 4-Methyl-2-oxopentanoate + CO2  (cytosol)
   Genes: WP_094336478.1 (can also be spontaneous)

16. 3-isopropylmalate dehydratase, EC 4.2.1.33
   3-Carboxy-2-hydroxy-4-methylpentanoate ⇌ 2-Isopropylmaleate + H2O  (cytosol)
   Genes: WP_076487628.1 and WP_076487774.1

17. L-threonine deaminase, EC 4.3.1.19
   L-Threonine → 2-Oxobutanoate + Ammonium  (cytosol)
   Genes: WP_083943858.1

Genes: WP_076487629.1, WP_076487630.1, WP_076489067.1, WP_076489122.1, WP_076489883.1, WP_094336478.1, WP_076487628.1, WP_076487774.1, WP_076488268.1, WP_076488269.1, WP_083943858.1, WP_076488397.1

Subsystem: Valine, leucine, and isoleucine metabolism